Lysosome - Bubalus bubalis (water buffalo)
KEGG pathway bbub04142
Organism: Bubalus bubalis (water buffalo) (Eukaryotes > Animals > Mammals > Artiodactyla)
The steps and any description are KEGG's general ones. This genome's genes are matched to them by orthology.
Class: Cellular Processes > Transport and catabolism

Lysosomes are membrane-delimited organelles in animal cells serving as the cell's main digestive compartment to which all sorts of macromolecules are delivered for degradation. They contain more than 40 hydrolases in an acidic environment (pH of about 5). After synthesis in the ER, lysosomal enzymes are decorated with mannose-6-phosphate residues, which are recognized by mannose-6-phosphate receptors in the trans-Golgi network. They are packaged into clathrin-coated vesicles and are transported to late endosomes. Substances for digestion are acquired by the lysosomes via a series of processes including endocytosis, phagocytosis, and autophagy.

[Genes]
NAGPA (102389631): N-acetylglucosamine-1-phosphodiester alpha-N-acetylglucosaminidase isoform X1 [K01125; EC 3.1.4.45]
HYAL1 (102389849): hyaluronidase-1 [K01197; EC 3.2.1.35]
ACP2 (102389899): lysosomal acid phosphatase isoform X1 [K14410; EC 3.1.3.2]
LAPTM4B (102390263): lysosomal-associated transmembrane protein 4B [K12387]
GNPTAB (102390456): N-acetylglucosamine-1-phosphotransferase subunits alpha/beta isoform X1 [K08239; EC 2.7.8.17]
102390497: hyaluronoglucosaminidase [K01197; EC 3.2.1.35]
HYAL2 (102390506): hyaluronidase-2 [K01197; EC 3.2.1.35]
ARSA (102390683): arylsulfatase A [K01134; EC 3.1.6.8]
102390833: hyaluronoglucosaminidase [K01197; EC 3.2.1.35]
ABCA2 (102391115): ATP-binding cassette sub-family A member 2 isoform X2 [K05642]
ARSG (102391560): arylsulfatase G isoform X2 [K12381; EC 3.1.6.-]
AP1S1 (102391704): AP-1 complex subunit sigma-1A isoform X1 [K12394]
GGA1 (102392055): ADP-ribosylation factor-binding protein GGA1 isoform X3 [K12404]
NPC1 (102392857): NPC intracellular cholesterol transporter 1 isoform X1 [K12385]
LAPTM5 (102393053): lysosomal-associated transmembrane protein 5 [K12387]
AP4S1 (102393587): AP-4 complex subunit sigma-1 [K12403]
LAMP2 (102393991): lysosome-associated membrane glycoprotein 2 isoform X1 [K06528]
WDR7 (102394026): WD repeat-containing protein 7 isoform X4 [K24738]
102394284: cathepsin L [K01365; EC 3.4.22.15]
CD164 (102394655): sialomucin core protein 24 isoform X2 [K06546]
AP1S2 (102394665): AP-1 complex subunit sigma-2 isoform X2 [K12394]
CTSW (102395187): cathepsin W isoform X1 [K08569; EC 3.4.22.-]
CLN5 (102395624): ceroid-lipofuscinosis neuronal protein 5 isoform X3 [K12390]
AP1S3 (102395799): AP-1 complex subunit sigma-3 isoform X2 [K12395]
GBA1 (102395861): lysosomal acid glucosylceramidase [K01201; EC 3.2.1.45]
AP4E1 (102395954): AP-4 complex subunit epsilon-1 isoform X1 [K12400]
AP3B2 (102396136): AP-3 complex subunit beta-2 [K12397]
ATP6V0A2 (102396288): V-type proton ATPase 116 kDa subunit a2 isoform X1 [K02154]
MAN2B1 (102397437): lysosomal alpha-mannosidase [K12311; EC 3.2.1.24]
PPT2 (102397627): lysosomal thioesterase PPT2 isoform X1 [K01074; EC 3.1.2.22]
FUCA1 (102397725): tissue alpha-L-fucosidase [K01206; EC 3.2.1.51]
102397903: cathepsin G [K01319; EC 3.4.21.20]
CLTB (102398136): clathrin light chain B isoform X1 [K04645]
CD68 (102398185): macrosialin [K06501]
GLA (102398241): alpha-galactosidase A [K01189; EC 3.2.1.22]
102398425: cathepsin G [K01319; EC 3.4.21.20]
PPT1 (102398714): palmitoyl-protein thioesterase 1 [K01074; EC 3.1.2.22]
102398732: hexosaminidase [K12373; EC 3.2.1.52]
ENTPD4 (102398753): ectonucleoside triphosphate diphosphohydrolase 4 isoform X2 [K12305; EC 3.6.1.6]
102398755: beta-glucuronidase [K01195; EC 3.2.1.31]
SMPD1 (102398828): sphingomyelin phosphodiesterase isoform X1 [K12350; EC 3.1.4.12]
ATP6AP1 (102398941): V-type proton ATPase subunit S1 [K03662]
102399018: AP-1 complex subunit sigma 1/2 [K12394]
CTSC (102399616): dipeptidyl peptidase 1 isoform X1 [K01275; EC 3.4.14.1]
CTSL (102399721): procathepsin L [K01365; EC 3.4.22.15]
CLTC (102399812): clathrin heavy chain 1 isoform X4 [K04646]
LAPTM4A (102399834): lysosomal-associated transmembrane protein 4A [K12387]
AP1M1 (102401295): AP-1 complex subunit mu-1 [K12393]
AP1B1 (102401359): AP-1 complex subunit beta-1 isoform X1 [K12392]
ARSB (102401475): arylsulfatase B isoform X1 [K01135; EC 3.1.6.12]
M6PR (102401891): cation-dependent mannose-6-phosphate receptor [K10089]
LAMP3 (102401923): lysosome-associated membrane glycoprotein 3 isoform X2 [K06562]
AGA (102401940): N(4)-(beta-N-acetylglucosaminyl)-L-asparaginase [K01444; EC 3.5.1.26]
CTNS (102402267): cystinosin [K12386]
GNS (102402763): N-acetylglucosamine-6-sulfatase isoform X2 [K01137; EC 3.1.6.14]
TCIRG1 (102403479): V-type proton ATPase 116 kDa subunit a3 isoform X1 [K02154]
AP3D1 (102403622): AP-3 complex subunit delta-1 isoform X2 [K12396]
TPP1 (102403898): tripeptidyl-peptidase 1 [K01279; EC 3.4.14.9]
IGF2R (102403952): cation-independent mannose-6-phosphate receptor [K06564]
102404247: CD63 antigen [K06497]
CTSD (102404392): cathepsin D [K01379; EC 3.4.23.5]
MANBA (102404481): beta-mannosidase isoform X1 [K01192; EC 3.2.1.25]
ACP5 (102404540): tartrate-resistant acid phosphatase type 5 [K14379; EC 3.1.3.2]
AP3S1 (102404562): AP-3 complex subunit sigma-1 isoform X3 [K12399]
AP4B1 (102404676): AP-4 complex subunit beta-1 isoform X1 [K12401]
NAGA (102404704): alpha-N-acetylgalactosaminidase [K01204; EC 3.2.1.49]
CD63 (102404738): CD63 antigen [K06497]
SLC11A1 (102405015): natural resistance-associated macrophage protein 1 isoform X3 [K12347]
ATP6V0D2 (102405239): V-type proton ATPase subunit d 2 isoform X1 [K02146]
HGSNAT (102405713): heparan-alpha-glucosaminide N-acetyltransferase isoform X1 [K10532; EC 2.3.1.78]
SLC11A2 (102405734): natural resistance-associated macrophage protein 2 isoform X3 [K21398]
102405950: lysosomal-associated transmembrane protein [K12387]
MFSD8 (102406200): major facilitator superfamily domain-containing protein 8 isoform X1 [K12307]
MEAK7 (102406309): MTOR-associated protein MEAK7 isoform X3 [K27947]
CTSO (102406577): cathepsin O [K01374; EC 3.4.22.42]
GM2A (102407044): ganglioside GM2 activator [K12383]
ATP6V0D1 (102407192): V-type proton ATPase subunit d 1 isoform X2 [K02146]
102407231: natural resistance-associated macrophage protein 2 isoform X6 [K21398]
CTSK (102407535): cathepsin K [K01371; EC 3.4.22.38]
AP3M2 (102407636): AP-3 complex subunit mu-2 [K12398]
GAA (102407679): lysosomal alpha-glucosidase [K12316; EC 3.2.1.20]
AP1M2 (102407700): AP-1 complex subunit mu-2 isoform X1 [K12393]
CLN3 (102407712): battenin isoform X2 [K12389]
102407744: hexosaminidase [K12373; EC 3.2.1.52]
102407761: AP-3 complex subunit sigma [K12399]
NEU1 (102407783): sialidase-1 [K01186; EC 3.2.1.18]
PLA2G15 (102408133): phospholipase A2 group XV isoform X1 [K06129; EC 3.1.1.5]
ATP6V0A4 (102408292): V-type proton ATPase 116 kDa subunit a isoform X2 [K02154]
CTSS (102408311): cathepsin S [K01368; EC 3.4.22.27]
ATP6V0B (102408343): V-type proton ATPase 21 kDa proteolipid subunit isoform X1 [K03661]
SGSH (102408571): N-sulphoglucosamine sulphohydrolase isoform X1 [K01565; EC 3.10.1.1]
GALNS (102408891): N-acetylgalactosamine-6-sulfatase isoform X1 [K01132; EC 3.1.6.4]
ATP6V0C (102408971): V-type proton ATPase 16 kDa proteolipid subunit [K02155]
AP1G1 (102408973): AP-1 complex subunit gamma-1 isoform X1 [K12391]
LIPA (102409621): lysosomal acid lipase/cholesteryl ester hydrolase isoform X1 [K01052; EC 3.1.1.13]
DNASE2B (102409788): deoxyribonuclease-2-beta isoform X2 [K01158; EC 3.1.22.1]
DMXL1 (102410391): dmX-like protein 1 isoform X1 [K24155]
AP3M1 (102410466): AP-3 complex subunit mu-1 [K12398]
102410676: beta-glucuronidase [K01195; EC 3.2.1.31]
CTSB (102410738): cathepsin B isoform X1 [K01363; EC 3.4.22.1]
GGA2 (102410901): ADP-ribosylation factor-binding protein GGA2 isoform X1 [K12404]
IDS (102410975): iduronate 2-sulfatase [K01136; EC 3.1.6.13]
SUMF1 (102411474): formylglycine-generating enzyme isoform X1 [K13444; EC 1.8.3.7]
AP4M1 (102411477): AP-4 complex subunit mu-1 [K12402]
CTSF (102411640): cathepsin F isoform X2 [K01373; EC 3.4.22.41]
LGMN (102411702): legumain [K01369; EC 3.4.22.34]
102411837: LOW QUALITY PROTEIN: natural resistance-associated macrophage protein 2-like [K21398]
SPAM1 (102411950): hyaluronidase PH-20 [K01197; EC 3.2.1.35]
IDUA (102412202): alpha-L-iduronidase isoform X1 [K01217; EC 3.2.1.76]
HEXA (102412255): beta-hexosaminidase subunit alpha [K12373; EC 3.2.1.52]
ABCB9 (102412309): ABC-type oligopeptide transporter ABCB9 [K05656]
CTSZ (102412544): cathepsin Z [K08568; EC 3.4.18.1]
DMXL2 (102412553): dmX-like protein 2 isoform X3 [K24155]
CTSA (102412556): lysosomal protective protein [K13289; EC 3.4.16.5]
HYAL4 (102412607): hyaluronidase-4 [K01197; EC 3.2.1.35]
GALC (102412612): galactocerebrosidase isoform X1 [K01202; EC 3.2.1.46]
SORT1 (102412668): sortilin isoform X1 [K12388]
NAGLU (102413028): alpha-N-acetylglucosaminidase [K01205; EC 3.2.1.50]
NPC2 (102413123): NPC intracellular cholesterol transporter 2 [K13443]
ATP6V1H (102413133): V-type proton ATPase subunit H isoform X1 [K02144]
CTSH (102413180): pro-cathepsin H isoform X2 [K01366; EC 3.4.22.16]
FUCA2 (102413231): plasma alpha-L-fucosidase isoform X1 [K01206; EC 3.2.1.51]
SCARB2 (102413248): lysosome membrane protein 2 isoform X2 [K12384]
GNPTG (102413291): N-acetylglucosamine-1-phosphotransferase subunit gamma [K10087]
ATP6V0A1 (102413360): V-type proton ATPase 116 kDa subunit a1 isoform X7 [K02154]
LITAF (102413690): lipopolysaccharide-induced tumor necrosis factor-alpha factor isoform X1 [K19363]
SLC17A5 (102413741): sialin isoform X3 [K12301]
MCOLN1 (102413845): mucolipin-1 [K04992]
NAPSA (102414452): napsin-A [K08565; EC 3.4.23.-]
PSAPL1 (102414818): proactivator polypeptide-like 1 [K12382]
ASAH1 (102414906): acid ceramidase isoform X1 [K12348; EC 3.5.1.23]
CLTA (102415424): clathrin light chain A isoform X1 [K04644]
AP3B1 (102415724): AP-3 complex subunit beta-1 [K12397]
HYAL3 (102415765): hyaluronidase-3 isoform X2 [K01197; EC 3.2.1.35]
AP1G2 (102415936): AP-1 complex subunit gamma-like 2 isoform X2 [K12391]
GLB1 (102415995): beta-galactosidase isoform X3 [K12309; EC 3.2.1.23]
PSAP (102416033): prosaposin isoform X3 [K12382]
NCOA7 (102416469): nuclear receptor coactivator 7 isoform X1 [K25442]
LAMP1 (102416653): lysosome-associated membrane glycoprotein 1 isoform X2 [K06528]
LITAFD (112581844): lITAF domain-containing protein [K19363]
123333647: CD164 antigen [K06546]
123465395: AP-1 complex subunit mu [K12393]
123465573: lysosomal-associated transmembrane protein [K12387]
123465682: AP-3 complex subunit sigma [K12399]
DNASE2 (123466185): deoxyribonuclease-2-alpha [K01158; EC 3.1.22.1]

[Compounds on the reference map, across all species]
ATP; ADP; D-Mannose; D-Mannose 6-phosphate

[Related pathways]
Other glycan degradation; Glycosaminoglycan degradation; SNARE interactions in vesicular transport; Autophagy - animal; Endocytosis
